FMN biosynthesis in Roseobacter litoralis Och 149

Class: Cofactor biosynthesis. Proteins placed by automatic annotation (unreviewed entries).

Sub-pathway: FMN from riboflavin (ATP route)
Step 1 of 1: riboflavin kinase (EC 2.7.1.26); FAD synthase (EC 2.7.7.2). Genes: ribF (RLO149_c027250, F7ZF64)
  riboflavin + ATP = FMN + ADP + H(+) [RHEA:14357]
  FMN + ATP + H(+) = FAD + diphosphate [RHEA:17237]
